Organism: Shimia thalassica. Proteins placed by automatic annotation (unreviewed entries).

Sub-pathway: 7,8-dihydroneopterin triphosphate from GTP
Step 1 of 1: GTP cyclohydrolase I (EC 3.5.4.16). Genes: folE2 (PH7735_00618, A0A0P1I2P0)
  GTP + H2O = 7,8-dihydroneopterin 3'-triphosphate + formate + H(+) [RHEA:17473]

Pathway: 7,8-dihydroneopterin triphosphate biosynthesis (cofactor biosynthesis) in Shimia thalassica.
